ZNF33A: predicted functional interactions
Reactome functional interaction network. Organism: Homo sapiens.

- ZNF33A has a predicted functional interaction (classifier score) with GLI4 (0.90), KLF3 (0.93), MYNN (0.90), SALL3 (0.93), ZBTB21 (0.89), ZBTB24 (0.89), ZBTB48 (0.89), ZFP1 (0.93), ZFP30 (0.90), ZFP37 (0.89), ZFP57 (0.93), ZFP82 (0.93), ZIM3 (0.89), ZKSCAN8 (0.89), ZNF14 (0.93), ZNF140 (0.89), ZNF142 (0.91), ZNF160 (0.93), ZNF211 (0.90), ZNF213 (0.89), ZNF248 (0.96), ZNF25 (0.92), ZNF26 (0.89), ZNF28 (0.93), ZNF300 (0.89), ZNF320 (0.93), ZNF33B (0.89), ZNF354C (0.90), ZNF37A (0.92), ZNF382 (0.93), ZNF383 (0.89), ZNF397 (0.92), ZNF441 (0.89), ZNF444 (0.93), ZNF45 (0.88), ZNF454 (0.89), ZNF461 (0.89), ZNF486 (0.89), ZNF490 (0.89), ZNF510 (0.91), ZNF528 (0.89), ZNF534 (0.89), ZNF548 (0.89), ZNF549 (0.89), ZNF554 (0.89), ZNF576 (0.89), ZNF584 (0.89), ZNF611 (0.89), ZNF615 (0.89), ZNF664 (0.88), ZNF684 (0.89), ZNF696 (0.89), ZNF708 (0.89), ZNF71 (0.89), ZNF75D (0.91), ZNF80 (0.89), ZNF800 (0.89), ZSCAN22 (0.89), ZSCAN4 (0.89), ZXDA (0.89), ZXDB (0.89).